A KEGG organism pathway
Organism: Neisseria weaveri (Prokaryotes > Bacteria > Betaproteobacteria > Neisseria)
Derived from the reference map by orthology, which does not show that the pathway is active here.

[Reaction sequence 1]
(1) Acetyl-CoA + Oxaloacetate <=> Citrate. Citrate + CoA <=> Acetyl-CoA + H2O + Oxaloacetate (R00351, EC 2.3.3.1). Catalysed by citrate synthase: gltA (SAMEA3174300_0881).
(2) Citrate <=> cis-Aconitate. Citrate <=> cis-Aconitate + H2O (R01325, EC 4.2.1.3). Catalysed by aconitate hydratase 2 / 2-methylisocitrate dehydratase: acnB (SAMEA3174300_1480).
(3) cis-Aconitate <=> Isocitrate. Isocitrate <=> cis-Aconitate + H2O (R01900, EC 4.2.1.3). Catalysed by aconitate hydratase 2 / 2-methylisocitrate dehydratase: acnB.
(4) Isocitrate => Glyoxylate. Isocitrate <=> Succinate + Glyoxylate (R00479, EC 4.1.3.1). Catalysed by isocitrate/methylisocitrate lyase: prpB_2 (SAMEA3174300_1437).
(5) Acetyl-CoA + Glyoxylate <=> (S)-Malate. (S)-Malate + CoA <=> Acetyl-CoA + H2O + Glyoxylate (R00472, EC 2.3.3.9). Catalysed by malate synthase: glcB (SAMEA3174300_1199).
(6) (S)-Malate <=> Oxaloacetate. (S)-Malate + NAD+ <=> Oxaloacetate + NADH + H+ (R00342, EC 1.1.1.37). Catalysed by malate dehydrogenase: mdh (SAMEA3174300_0887).

[Further reactions]
* Acetyl-CoA => Acetoacetyl-CoA. 2 Acetyl-CoA <=> CoA + Acetoacetyl-CoA (R00238, EC 2.3.1.9). Catalysed by acetyl-CoA C-acetyltransferase: thlA (SAMEA3174300_0902).
* 2-Phosphoglycolate => Glycolate. 2-Phosphoglycolate + H2O <=> Glycolate + Orthophosphate (R01334, EC 3.1.3.18). Catalysed by phosphoglycolate phosphatase: ppaX (SAMEA3174300_0006), gph_2 (SAMEA3174300_1276).
* Glycolate + Oxygen <=> Glyoxylate + Hydrogen peroxide (R00475, EC 1.1.3.15). Catalysed by glycolate dehydrogenase FAD-linked subunit: SAMEA3174300_1202; glycolate dehydrogenase FAD-binding subunit: SAMEA3174300_1201; glycolate dehydrogenase iron-sulfur subunit: lutA_1 (SAMEA3174300_1200).
* Hydrogen peroxide => Oxygen. 2 Hydrogen peroxide <=> Oxygen + 2 H2O (R00009, EC 1.11.1.6). Catalysed by catalase: katA (SAMEA3174300_1473).
* Glycine => L-Serine. 5,10-Methylenetetrahydrofolate + Glycine + H2O <=> Tetrahydrofolate + L-Serine (R00945, EC 2.1.2.1). Catalysed by glycine hydroxymethyltransferase: glyA (SAMEA3174300_1075).
* Hydroxypyruvate => D-Glycerate. D-Glycerate + NAD+ <=> Hydroxypyruvate + NADH + H+ (R01388, EC 1.1.1.29). Catalysed by glycerate dehydrogenase: SAMEA3174300_1763.
* Glycine => Ammonia. Glycine + Tetrahydrofolate + NAD+ <=> 5,10-Methylenetetrahydrofolate + Ammonia + CO2 + NADH + H+ (R01221, EC 1.4.1.27). Catalysed by glycine cleavage system P protein (glycine dehydrogenase): gcvP (SAMEA3174300_1223); dihydrolipoyl dehydrogenase: pdhD (SAMEA3174300_1369), lpdA (SAMEA3174300_0722), lpd (SAMEA3174300_0878); glycine cleavage system T protein (aminomethyltransferase): gcvT (SAMEA3174300_1233); glycine cleavage system H protein: gcvH (SAMEA3174300_1229).
* Glycolaldehyde <=> Glycolate. Glycolaldehyde + NAD+ + H2O <=> Glycolate + NADH + H+ (R01333, EC 1.2.1.21). Catalysed by lactaldehyde dehydrogenase / glycolaldehyde dehydrogenase: aldA_2 (SAMEA3174300_1231).
* Glycolate => Glyoxylate. Glycolate + Acceptor <=> Glyoxylate + Reduced acceptor (R00476, EC 1.1.99.14). Catalysed by glycolate dehydrogenase FAD-linked subunit: SAMEA3174300_1202; glycolate dehydrogenase FAD-binding subunit: SAMEA3174300_1201; glycolate dehydrogenase iron-sulfur subunit: lutA_1.
* Glycolate <=> Glyoxylate. Glycolate + NAD+ <=> Glyoxylate + NADH + H+ (R00717, EC 1.1.1.29). Catalysed by glycerate dehydrogenase: SAMEA3174300_1763.
* L-Glutamate => L-Glutamine. ATP + L-Glutamate + Ammonia <=> ADP + Orthophosphate + L-Glutamine (R00253, EC 6.3.1.2). Catalysed by glutamine synthetase: glnA (SAMEA3174300_2001).
* D-Glycerate => 2-Phospho-D-glycerate. D-Glycerate + ATP <=> 2-Phospho-D-glycerate + ADP (R08572, EC 2.7.1.165). Catalysed by glycerate 2-kinase: glxK (SAMEA3174300_0765).
* 4-Hydroxy-2-oxoglutarate <=> Pyruvate + Glyoxylate (R00470, EC 4.1.3.42). Catalysed by 2-dehydro-3-deoxyphosphogluconate aldolase / (4S)-4-hydroxy-2-oxoglutarate aldolase: eda (SAMEA3174300_0205).

The pathway described above: Glyoxylate and dicarboxylate metabolism - Neisseria weaveri
KEGG pathway nwe00630
Class: Metabolism > Carbohydrate metabolism

[Modules complete in this genome]
* Glyoxylate cycle (M00012)
* Glycine cleavage system (M00621)
